One subsystem of Path2Models BMID000000140310, a genome-scale metabolic model of Herpetosiphon aurantiacus (strain ATCC 23779 / DSM 785): 4 reactions and 7 genes.
The model assigns no subsystems; reactions are grouped by the KEGG pathway of their KEGG reaction, so a group may be only a fragment of its pathway. Arrows are two-way because the pipeline did not curate directions.

reaction | equation | compartment | EC | gene rule | PMID
R05247 | H(+) + NADH(2-) + dioxygen + p-cumate <-> cis-5,6-dihydroxy-4-isopropylcyclohexa-1,3-dienecarboxylate + NAD(+) | intracellular | 1.13.11.-, 1.14.12.- | Haur_0406 | -
acetaldehyde:NAD+ oxidoreductase (CoA-acetylating) | H(+) + NADH(2-) + acetyl-CoA(4-) <-> CoA + acetaldehyde + NAD(+) | intracellular | 1.2.1.10 | MetaCyc_GHYA_1181_MONOMER or MetaCyc_GHYA_2532_MONOMER or MetaCyc_GHYA_2552_MONOMER or MetaCyc_GHYA_3830_MONOMER or MetaCyc_GHYA_3836_MONOMER or MetaCyc_GHYA_3909_MONOMER | -
R05297 | 2-Hydroxy-cis-hex-2,4-dienoate + H2O <-> 4-hydroxy-2-oxohexanoate | intracellular | 4.2.1.132, 4.2.1.80 | - | -
R05298 | pyruvate + propanal <-> 4-hydroxy-2-oxohexanoate | intracellular | 4.1.3.-, 4.1.3.39 | - | -

Genes: Haur_0406, MetaCyc_GHYA_1181_MONOMER, MetaCyc_GHYA_2532_MONOMER, MetaCyc_GHYA_2552_MONOMER, MetaCyc_GHYA_3830_MONOMER, MetaCyc_GHYA_3836_MONOMER, MetaCyc_GHYA_3909_MONOMER

Subsystem: Xylene degradation